Organism: Hypericibacter terrae. Proteins placed by automatic annotation (unreviewed entries).

Sub-pathway: UDP-alpha-D-glucuronate from UDP-alpha-D-glucose
Step 1 of 1: UDP-glucose 6-dehydrogenase (EC 1.1.1.22). Genes: algD (FRZ44_03090, A0A5J6MCE9), FRZ44_13980 (A0A5J6MMZ5)
  UDP-alpha-D-glucose + 2 NAD(+) + H2O = UDP-alpha-D-glucuronate + 2 NADH + 3 H(+) [RHEA:23596]

Pathway: UDP-alpha-D-glucuronate biosynthesis (nucleotide-sugar biosynthesis) in Hypericibacter terrae.
